Organism: Bos taurus

Ligands in cell-cell communication lists:
1. CLEC11A: listed by ConnectomeDB2025; inferred from the human pair; PMID 30632962
2. COL13A1: listed by ConnectomeDB2025; inferred from the human pair; PMID 33306155
3. COL1A1 (Collagen alpha-1(I) chain): listed by ConnectomeDB2025; inferred from the human pair; PMID 10464311
4. COL1A2 (Collagen alpha-2(I) chain): listed by ConnectomeDB2025; inferred from the human pair; PMID 10464311, 30632962

Receptor: ITGA11